Organism: Thalassorhabdomicrobium marinisediminis. Proteins placed by automatic annotation (unreviewed entries).

Sub-pathway: UMP from uracil
Step 1 of 1: uracil phosphoribosyltransferase (EC 2.4.2.9). Genes: upp (DC363_09075, A0A2T7FWW8)
  UMP + diphosphate = 5-phospho-alpha-D-ribose 1-diphosphate + uracil [RHEA:13017]

Pathway: UMP biosynthesis via salvage pathway (pyrimidine metabolism) in Thalassorhabdomicrobium marinisediminis.
